AGORA2 Enterobacter cloacae GGT036: Pyrimidine catabolism
Organism: Enterobacter cloacae GGT036
12 reactions and 7 genes.

1. Cytosine Deaminase, EC 3.5.4.1
   cytosine + Water + proton => Ammonium + uracil  (cytosol)
   Genes: Enterobacter_cloacae_GGT036__.RAST.CDS.4207
   Rhea 20608; KEGG R00974; MetaNetX MNXR96927

2. Pyrimidine-Nucleoside Phosphorylase (Uracil), EC 2.4.2.2, 2.4.2.3
   hydrogenphosphate + Uridine <=> alpha-D-Ribose 1-phosphate + uracil  (cytosol)
   Genes: Enterobacter_cloacae_GGT036__.RAST.CDS.4365
   Rhea 24391; KEGG R01876; MetaNetX MNXR103377

3. DUTP Diphosphatase, EC 3.6.1.-, 3.6.1.23, 3.6.1.9
   dUTP + Water => dUMP + proton + Diphosphate  (cytosol)
   Genes: Enterobacter_cloacae_GGT036__.RAST.CDS.125
   Rhea 10251; KEGG R02100; MetaNetX MNXR97822

4. 5-Nucleotidase (dUMP), EC 3.1.3.5, 3.1.3.89
   dUMP + Water => Deoxyuridine + hydrogenphosphate  (cytosol)
   Genes: Enterobacter_cloacae_GGT036__.RAST.CDS.1082 or Enterobacter_cloacae_GGT036__.RAST.CDS.3602
   Rhea 29358; KEGG R02102; MetaNetX MNXR102028

5. 5-Methylcytosine aminohydrolase, EC 3.5.4.1
   5-Methylcytosine + Water + proton => Ammonium + Thymine  (cytosol)
   Genes: Enterobacter_cloacae_GGT036__.RAST.CDS.4207
   MetaNetX MNXR83288

6. Thymidine Phosphorylase, EC 2.4.2.2, 2.4.2.4
   hydrogenphosphate + Thymidine <=> 2-Deoxy-D-ribose 1-phosphate + Thymine  (cytosol)
   Genes: Enterobacter_cloacae_GGT036__.RAST.CDS.644
   KEGG R01570; MetaNetX MNXR104887

7. 5-Nucleotidase (UMP), EC 3.1.3.5
   Water + UMP => hydrogenphosphate + Uridine  (cytosol)
   Genes: Enterobacter_cloacae_GGT036__.RAST.CDS.1082
   Rhea 29362; KEGG R00963; MetaNetX MNXR102032

8. 5-Nucleotidase (dCMP), EC 3.1.3.5, 3.1.3.89
   dCMP + Water => Deoxycytidine + hydrogenphosphate  (cytosol)
   Genes: Enterobacter_cloacae_GGT036__.RAST.CDS.1082
   Rhea 29366; KEGG R01664; MetaNetX MNXR102033

9. Deoxycytidine Deaminase, EC 3.5.4.5
   Deoxycytidine + Water + proton => Deoxyuridine + Ammonium  (cytosol)
   Genes: Enterobacter_cloacae_GGT036__.RAST.CDS.3107
   Rhea 13436; KEGG R02485; MetaNetX MNXR97207

10. 5-Nucleotidase (CMP), EC 3.1.3.5, 3.1.3.91
   CMP + Water => Cytidine + hydrogenphosphate  (cytosol)
   Genes: Enterobacter_cloacae_GGT036__.RAST.CDS.1082
   Rhea 29370; KEGG R00511; MetaNetX MNXR102034

11. Cytidine Deaminase, EC 3.5.4.5
   Cytidine + Water + proton => Ammonium + Uridine  (cytosol)
   Genes: Enterobacter_cloacae_GGT036__.RAST.CDS.3107
   Rhea 16072; KEGG R01878; MetaNetX MNXR97039

12. 5-Nucleotidase (dTMP), EC 3.1.3.35, 3.1.3.5, 3.1.3.89
   dTMP + Water => hydrogenphosphate + Thymidine  (cytosol)
   Genes: Enterobacter_cloacae_GGT036__.RAST.CDS.1082
   Rhea 11083; KEGG R01569; MetaNetX MNXR102035

Genes: Enterobacter_cloacae_GGT036__.RAST.CDS.4207, Enterobacter_cloacae_GGT036__.RAST.CDS.3107, Enterobacter_cloacae_GGT036__.RAST.CDS.125, Enterobacter_cloacae_GGT036__.RAST.CDS.1082, Enterobacter_cloacae_GGT036__.RAST.CDS.3602, Enterobacter_cloacae_GGT036__.RAST.CDS.4365, Enterobacter_cloacae_GGT036__.RAST.CDS.644